Biosynthesis of siderophore group nonribosomal peptides in Vitis vinifera
Subsystem of Path2Models BMID000000140964, a genome-scale metabolic model of Vitis vinifera. It holds 1 reaction and 2 genes.
The model assigns no subsystems; reactions are grouped by the KEGG pathway of their KEGG reaction, so a group may be only a fragment of its pathway. Arrows are two-way because the pipeline did not curate directions.

reaction | equation | compartment | EC | gene rule | PMID
chorismate hydroxymutase | chorismate(2-) <=> isochorismate(2-) | intracellular | 5.4.4.2, 5.4.99.6 | LOC100241089 or LOC100243400 | -

Genes: LOC100241089, LOC100243400